Gut microbiome atlas model msp_0805: Propanoate metabolism
Organism: unclassified Roseburia (metagenomic species pangenome msp_0805)
7 reactions.
The model file names no subsystems; reactions are grouped by the subsystem or pathway that their identifiers have in BiGG, VMH, KEGG or MetaCyc, so a group may be only a fragment of its pathway.

reaction | equation | compartment | EC | gene rule | PMID
rxn00741: 2-Hydroxybutyrate:NAD+ oxidoreductase | NADH + H+ + 2-Oxobutyrate -> NAD + 2-Hydroxybutyrate | cytosol | 1.1.1.27 | - | -
rxn00748: Glycerone-phosphate phospho-lyase | Glycerone-phosphate -> Phosphate + H+ + 2-Oxopropanal | cytosol | 4.2.3.3 | - | -
rxn01832: aldose reductase (methylglyoxal) | NADPH + H+ + 2-Oxopropanal -> NADP + Acetol | cytosol | 1.1.1.- | - | -
rxn04794: Acetyl-CoA:formate C-acetyltransferase | CoA + 2-Oxobutyrate -> Formate + Propionyl-CoA | cytosol | 2.3.1.54 | - | -
rxn00670: acetyl-CoA:phosphate acetyltransferase | Phosphate + H+ + Propionyl-CoA <-> CoA + Propionyl phosphate | cytosol | 2.3.1.8 | - | -
rxn00985: ATP:acetate phosphotransferase | ADP + Propionyl phosphate -> ATP + H+ + Propionate | cytosol | 2.7.2.1, 2.7.2.15 | - | -
rxn06691: Propanoyl-CoA:(acceptor) 2,3-oxidoreductase | Propionyl-CoA + Electron-transferring flavoprotein <-> Acrylyl-CoA + Reduced electron-transferring flavoprotein | cytosol | 1.3.99.3 | - | -